NAD(+) biosynthesis in Deinococcus deserti VCD115

Class: Cofactor biosynthesis. Proteins placed by automatic annotation (unreviewed entries).

Sub-pathway: NAD(+) from deamido-NAD(+) (ammonia route)
Step 1 of 1: NAD(+) synthase (EC 6.3.1.5). Genes: nadE (Deide_15170, C1CWA6)
  deamido-NAD(+) + NH4(+) + ATP = AMP + diphosphate + NAD(+) + H(+) [RHEA:21188]

Sub-pathway: iminoaspartate from L-aspartate (oxidase route)
Step 1 of 1: L-aspartate oxidase (EC 1.4.3.16). Genes: Deide_13550 (C1CVS8)
  L-aspartate + O2 = iminosuccinate + H2O2 [RHEA:25876]

Sub-pathway: nicotinate D-ribonucleotide from nicotinate
Step 1 of 1: nicotinate phosphoribosyltransferase (EC 6.3.4.21). Genes: Deide_08070 (C1D1E8)
  5-phospho-alpha-D-ribose 1-diphosphate + nicotinate + ATP + H2O = nicotinate beta-D-ribonucleotide + ADP + phosphate + diphosphate [RHEA:36163]

Sub-pathway: quinolinate from L-kynurenine
Step 2 of 3: kynureninase (EC 3.7.1.3). Genes: kynU (Deide_2p01450, C1D325)
  3-hydroxy-L-kynurenine + H2O = 3-hydroxyanthranilate + L-alanine + H(+) [RHEA:25143]
  L-kynurenine + H2O = anthranilate + L-alanine + H(+) [RHEA:16813]

Sub-pathway: quinolinate from iminoaspartate
Step 1 of 1: quinolinate synthase (EC 2.5.1.72). Genes: nadA (Deide_13570, C1CVT0)
  iminosuccinate + dihydroxyacetone phosphate = quinolinate + phosphate + 2 H2O + H(+) [RHEA:25888]

Sub-pathway: nicotinate D-ribonucleotide from quinolinate
Step 1 of 1: nicotinate-nucleotide diphosphorylase (carboxylating) (EC 2.4.2.19). Genes: nadC (Deide_13560, C1CVS9)
  nicotinate beta-D-ribonucleotide + CO2 + diphosphate = quinolinate + 5-phospho-alpha-D-ribose 1-diphosphate + 2 H(+) [RHEA:12733]
